Tetrahydrofolate biosynthesis in Gymnopus androsaceus JB14

Class: Cofactor biosynthesis. Proteins placed by automatic annotation (unreviewed entries).

Sub-pathway: 4-aminobenzoate from chorismate
Step 1 of 2: aminodeoxychorismate synthase (EC 2.6.1.85). Genes: BT96DRAFT_965920 (A0A6A4HIT5)
  chorismate + L-glutamine = 4-amino-4-deoxychorismate + L-glutamate [RHEA:11672]

Not placed at a step:
Other members. Genes: BT96DRAFT_958496 (A0A6A4HCP5), BT96DRAFT_985901 (A0A6A4IBV3)
